A KEGG organism pathway
Organism: Streptococcus ruminantium (Prokaryotes > Bacteria > Bacilli > Streptococcus)
The steps and any description are KEGG's general ones. This genome's genes are matched to them by orthology.

[Reaction sequence 1 (genes listed for only part of it)]
(1) Ammonia => L-Glutamine. ATP + L-Glutamate + Ammonia <=> ADP + Orthophosphate + L-Glutamine (R00253, EC 6.3.1.2). Catalysed by glutamine synthetase: SR187_1005.
(2) L-Glutamine => Carbamoyl phosphate. 2 ATP + L-Glutamine + HCO3- + H2O <=> 2 ADP + Orthophosphate + L-Glutamate + Carbamoyl phosphate (R00575, EC 6.3.5.5). Catalysed by carbamoyl-phosphate synthase large subunit: SR187_5390; carbamoyl-phosphate synthase small subunit: SR187_5395.
(3) Carbamoyl phosphate => L-Citrulline. Carbamoyl phosphate + L-Ornithine <=> Orthophosphate + L-Citrulline (R01398, EC 2.1.3.3). Catalysed by ornithine carbamoyltransferase: SR187_6860.
(4) L-Citrulline => N-(L-Arginino)succinate. Reaction R01954. No gene is listed for this step.
(5) N-(L-Arginino)succinate => L-Arginine. Reaction R01086. No gene is listed for this step.
(6) L-Arginine => CO2 + Ammonia. Reaction R13308. No gene is listed for this step.

[Further reactions]
  Ammonia <=> Carbamoyl phosphate. ATP + Ammonia + HCO3- <=> ADP + Carbamoyl phosphate + H2O (R00150, EC 2.7.2.2). Catalysed by carbamate kinase: SR187_6855.
  L-Glutamate <=> Ammonia. L-Glutamate + NADP+ + H2O <=> 2-Oxoglutarate + Ammonia + NADPH + H+ (R00248, EC 1.4.1.4). Catalysed by glutamate dehydrogenase (NADP+): SR187_1320.
  L-Arginine <=> L-Citrulline. L-Arginine + H2O <=> L-Citrulline + Ammonia (R00552, EC 3.5.3.6). Catalysed by arginine deiminase: SR187_6870.
  L-Glutamine => Ammonia. L-Glutamine + H2O <=> L-Glutamate + Ammonia (R00256, EC 6.3.5.5). Catalysed by carbamoyl-phosphate synthase large subunit: SR187_5390; carbamoyl-phosphate synthase small subunit: SR187_5395.
  2-Oxoglutarate => L-Glutamate. L-Alanine + 2-Oxoglutarate <=> Pyruvate + L-Glutamate (R00258, EC 2.6.1.2). Catalysed by alanine-synthesizing transaminase: SR187_1760.

The pathway described above: Arginine biosynthesis - Streptococcus ruminantium
KEGG pathway srq00220
Class: Metabolism > Amino acid metabolism
